EMBL GEMs Salisediminibacterium haloalkalitolerans 10nlg: Valine, leucine and isoleucine degradation
Organism: Salisediminibacterium haloalkalitolerans 10nlg
7 reactions and 9 genes.
The model file names no subsystems; reactions are grouped by the subsystem or pathway that their identifiers have in BiGG, VMH, KEGG or MetaCyc, so a group may be only a fragment of its pathway.

1. 3-hydroxyacyl-CoA dehydratase (3-hydroxyisobutyryl-CoA) (mitochondria), EC 4.2.1.17
   H2O + 2-Methylprop-2-enoyl-CoA -> (S)-3-Hydroxyisobutyryl-CoA  (cytosol)

2. 2 Methylprop 2 enoyl CoA  2 Methylbut 2 enoyl CoA, EC 4.2.1.17
   H2O + Trans-2-Methylbut-2-enoyl-CoA <-> (S)-3-Hydroxy-2-methylbutyryl-CoA  (cytosol)
   Genes: WP_093071708.1 or WP_093072910.1

3. 3 hydroxyacyl CoA dehydrogenase  2 Methylacetoacetyl CoA, EC 1.1.1.35
   NAD+ + (S)-3-Hydroxy-2-methylbutyryl-CoA <-> H+ + NADH + 2-Methyl-3-acetoacetyl-CoA  (cytosol)
   Genes: WP_093073950.1

4. 2-Methylacetyl-CoA thiolase, EC 2.3.1.9
   CoA + 2-Methyl-3-acetoacetyl-CoA -> Acetyl-CoA + Propanoyl-CoA  (cytosol)
   Genes: WP_093072149.1 or WP_093073948.1

5. 2-oxoisovalerate dehydrogenase (acylating; 4-methyl-2-oxopentaoate), EC 1.2.1.25
   4-Methyl-2-oxopentanoate + CoA + NAD+ -> CO2 + NADH + Isovaleryl-CoA  (cytosol)
   Genes: WP_093071640.1 and WP_093071641.1 and WP_093071642.1 and WP_093071682.1

6. 2-oxoisovalerate dehydrogenase (acylating; 3-methyl-2-oxobutanoate), EC 1.2.1.25
   3-Methyl-2-oxobutanoate + CoA + NAD+ -> CO2 + NADH + Isobutyryl-CoA  (cytosol)
   Genes: WP_093071640.1 and WP_093071641.1 and WP_093071642.1 and WP_093071682.1

7. 2-oxoisovalerate dehydrogenase (acylating; 3-methyl-2-oxopentanoate), EC 1.2.1.25
   (S)-3-Methyl-2-oxopentanoate + CoA + NAD+ -> CO2 + NADH + 2-Methylbutanoyl-CoA  (cytosol)
   Genes: WP_093071640.1 and WP_093071641.1 and WP_093071642.1 and WP_093071682.1

Genes: WP_093071708.1, WP_093072910.1, WP_093073950.1, WP_093072149.1, WP_093073948.1, WP_093071640.1, WP_093071641.1, WP_093071642.1, WP_093071682.1